Tryptophan metabolism - Poecilia formosa (Amazon molly)
KEGG pathway pfor00380
Organism: Poecilia formosa (Amazon molly) (Eukaryotes > Animals > Fishes > other Teleostei)
Projected from a reference pathway through KEGG orthologs, so not all of it need apply to this organism.
Class: Metabolism > Amino acid metabolism

[Tryptophan metabolism, tryptophan => kynurenine => 2-aminomuconate (module M00038, complete in this genome)]
Step 1: L-Tryptophan => L-Formylkynurenine. L-Tryptophan + Oxygen <=> L-Formylkynurenine (R00678, EC 1.13.11.11, 1.13.11.52). Catalysed by tryptophan 2,3-dioxygenase: tdo2a (103137339); indoleamine 2,3-dioxygenase: 103133561, ido1 (103145719).
Step 2: L-Formylkynurenine => L-Kynurenine. L-Formylkynurenine + H2O <=> Formate + L-Kynurenine (R01959, EC 3.5.1.9). Catalysed by arylformamidase: afmid (103150497).
Step 3: L-Kynurenine => 3-Hydroxy-L-kynurenine. L-Kynurenine + Oxygen + NADPH + H+ <=> 3-Hydroxy-L-kynurenine + NADP+ + H2O (R01960, EC 1.14.13.9). Catalysed by kynurenine 3-monooxygenase: kmo (103148277).
Step 4: 3-Hydroxy-L-kynurenine => 3-Hydroxyanthranilate. 3-Hydroxy-L-kynurenine + H2O <=> 3-Hydroxyanthranilate + L-Alanine (R02668, EC 3.7.1.3). Catalysed by kynureninase: kynu (103149480).
Step 5: 3-Hydroxyanthranilate => 2-Amino-3-carboxymuconate semialdehyde. 3-Hydroxyanthranilate + Oxygen <=> 2-Amino-3-carboxymuconate semialdehyde (R02665, EC 1.13.11.6). Catalysed by 3-hydroxyanthranilate 3,4-dioxygenase: haao (103154920).
Step 6: 2-Amino-3-carboxymuconate semialdehyde => 2-Aminomuconate semialdehyde. 2-Amino-3-carboxymuconate semialdehyde <=> 2-Aminomuconate semialdehyde + CO2 (R04323, EC 4.1.1.45). Catalysed by aminocarboxymuconate-semialdehyde decarboxylase: acmsd (103131021).
Step 7: 2-Aminomuconate semialdehyde => 2-Aminomuconate. 2-Aminomuconate semialdehyde + NAD+ + H2O <=> 2-Aminomuconate + H+ + NADH (R03889, EC 1.2.1.32). Catalysed by aminomuconate-semialdehyde dehydrogenase: aldh8a1 (103138670).

[Melatonin biosynthesis, animals, tryptophan => serotonin => melatonin (module M00037, complete in this genome)]
Step 1: L-Tryptophan => 5-Hydroxy-L-tryptophan. Tetrahydrobiopterin + L-Tryptophan + Oxygen <=> 5-Hydroxy-L-tryptophan + Dihydrobiopterin + H2O (R01814, EC 1.14.16.4). Catalysed by tryptophan 5-monooxygenase: 103130852, 103149204, tph1a (103156520).
Step 2: 5-Hydroxy-L-tryptophan => Serotonin. 5-Hydroxy-L-tryptophan <=> Serotonin + CO2 (R02701, EC 4.1.1.28). Catalysed by aromatic-L-amino-acid/L-tryptophan decarboxylase: ddc (103133530).
Step 3: Serotonin => N-Acetylserotonin. Acetyl-CoA + Serotonin <=> CoA + N-Acetylserotonin (R02911, EC 2.3.1.87). Catalysed by arylalkylamine N-acetyltransferase: 103143668, 103143768, 103143770, aanat1 (103153197).
Step 4: N-Acetylserotonin => Melatonin. S-Adenosyl-L-methionine + N-Acetylserotonin <=> S-Adenosyl-L-homocysteine + Melatonin (R03130, EC 2.1.1.4). Catalysed by acetylserotonin O-methyltransferase: 103129115, asmt (103141459), asmt2 (103149431).

[Further reactions]
* L-Tryptophan => Tryptamine. L-Tryptophan <=> Tryptamine + CO2 (R00685, EC 4.1.1.105, 4.1.1.28). Catalysed by aromatic-L-amino-acid/L-tryptophan decarboxylase: ddc.
* 3-Hydroxyanthranilate => Cinnavalininate. 2 3-Hydroxyanthranilate + 4 Oxygen <=> Cinnavalininate + 2 Superoxide + 2 Hydrogen peroxide + 2 H+ (R02670, EC 1.11.1.6). Catalysed by catalase: cat (103134513).
* Indole-3-acetaldehyde => Indole-3-acetate. Indole-3-acetaldehyde + NAD+ + H2O <=> Indole-3-acetate + NADH + H+ (R02678, EC 1.2.1.3). Catalysed by aldehyde dehydrogenase (NAD+): aldh3a2b (103139144), 103147307, aldh16a1 (103152603), aldh2 (103156821); aldehyde dehydrogenase family 9 member A1: aldh9a1a.1 (103139831), aldh9a1b (103140077); aldehyde dehydrogenase family 7 member A1: aldh7a1 (103138553).
* L-Tryptophan => Indolepyruvate. L-Tryptophan + H2O + Oxygen <=> Indolepyruvate + Ammonia + Hydrogen peroxide (R00677, EC 1.4.3.2). Catalysed by L-amino-acid oxidase: 103149034, 103149035, 103149095, 103149096, 103156786, 103156791.
* L-Formylkynurenine => Formylanthranilate. L-Formylkynurenine + H2O <=> Formylanthranilate + L-Alanine (R03936, EC 3.7.1.3). Catalysed by kynureninase: kynu.
* Formylanthranilate => Anthranilate. Formylanthranilate + H2O <=> Formate + Anthranilate (R00988, EC 3.5.1.9). Catalysed by arylformamidase: afmid.
* L-Kynurenine => Anthranilate. L-Kynurenine + H2O <=> Anthranilate + L-Alanine (R00987, EC 3.7.1.3). Catalysed by kynureninase: kynu.
* L-Kynurenine => 4-(2-Aminophenyl)-2,4-dioxobutanoate. L-Kynurenine + 2-Oxoglutarate <=> 4-(2-Aminophenyl)-2,4-dioxobutanoate + L-Glutamate (R01956, EC 2.6.1.7). Catalysed by kynurenine---oxoglutarate transaminase / cysteine-S-conjugate beta-lyase / glutamine---phenylpyruvate transaminase: kyat1 (103135930), kyat3 (103139861), 103151478; kynurenine/2-aminoadipate aminotransferase: aadat (103145939).
* 3-Hydroxy-L-kynurenine => 4-(2-Amino-3-hydroxyphenyl)-2,4-dioxobutanoate. 3-Hydroxy-L-kynurenine + 2-Oxoglutarate <=> 4-(2-Amino-3-hydroxyphenyl)-2,4-dioxobutanoate + L-Glutamate (R04171, EC 2.6.1.7). Catalysed by kynurenine---oxoglutarate transaminase / cysteine-S-conjugate beta-lyase / glutamine---phenylpyruvate transaminase: kyat1, kyat3, 103151478; kynurenine/2-aminoadipate aminotransferase: aadat.
* 3-Hydroxykynurenamine => 4,8-Dihydroxyquinoline. 3-Hydroxykynurenamine + Oxygen <=> 4,8-Dihydroxyquinoline + Ammonia + Hydrogen peroxide (R04907, EC 1.4.3.4). Catalysed by monoamine oxidase: 103144561, maoa (103151384).
* 2-Oxoadipate => Glutaryl-CoA. 2-Oxoadipate + CoA + NAD+ <=> Glutaryl-CoA + CO2 + NADH + H+ (R01933, EC 1.2.1.-). Catalysed by dihydrolipoyl dehydrogenase: dld (103149386); 2-oxoglutarate dehydrogenase E2 component (dihydrolipoamide succinyltransferase): dlst (103136158), 103138695; 2-oxoadipate dehydrogenase E1 component: dhtkd1 (103154904).
* Glutaryl-CoA => Crotonoyl-CoA. Glutaryl-CoA + Electron-transferring flavoprotein <=> Crotonoyl-CoA + Reduced electron-transferring flavoprotein + CO2 (R02488, EC 1.3.8.6). Catalysed by glutaryl-CoA dehydrogenase: gcdhb (103155003).
* Crotonoyl-CoA => (S)-3-Hydroxybutanoyl-CoA. (S)-3-Hydroxybutanoyl-CoA <=> Crotonoyl-CoA + H2O (R03026, EC 4.2.1.17). Catalysed by enoyl-CoA hydratase: echs1 (103134036); enoyl-CoA hydratase / 3-hydroxyacyl-CoA dehydrogenase / 3,2-trans-enoyl-CoA isomerase: ehhadh (103150606); enoyl-CoA hydratase / long-chain 3-hydroxyacyl-CoA dehydrogenase: hadhab (103148343).
* (S)-3-Hydroxybutanoyl-CoA => Acetoacetyl-CoA. (S)-3-Hydroxybutanoyl-CoA + NAD+ <=> Acetoacetyl-CoA + NADH + H+ (R01975, EC 1.1.1.35). Catalysed by 3-hydroxyacyl-CoA dehydrogenase: hadh (103143903); enoyl-CoA hydratase / 3-hydroxyacyl-CoA dehydrogenase / 3,2-trans-enoyl-CoA isomerase: ehhadh.
* Acetoacetyl-CoA => Acetyl-CoA. 2 Acetyl-CoA <=> CoA + Acetoacetyl-CoA (R00238, EC 2.3.1.9). Catalysed by acetyl-CoA C-acetyltransferase: 103129772, 103129773, acat2 (103134469).
* 5-Hydroxy-L-tryptophan => 5-Hydroxy-N-formylkynurenine. 5-Hydroxy-L-tryptophan + Oxygen <=> 5-Hydroxy-N-formylkynurenine (R02702, EC 1.13.11.52). Catalysed by indoleamine 2,3-dioxygenase: 103133561, ido1.
* 5-Hydroxy-N-formylkynurenine => 5-Hydroxykynurenine. 5-Hydroxy-N-formylkynurenine + H2O <=> 5-Hydroxykynurenine + Formate (R04911, EC 3.5.1.9). Catalysed by arylformamidase: afmid.
* 5-Hydroxykynurenine => 5-Hydroxykynurenamine. 5-Hydroxykynurenamine + CO2 <=> 5-Hydroxykynurenine (R04909, EC 4.1.1.28). Catalysed by aromatic-L-amino-acid/L-tryptophan decarboxylase: ddc.
* 5-Hydroxykynurenamine => 4,6-Dihydroxyquinoline. 5-Hydroxykynurenamine + H2O + Oxygen <=> 4,6-Dihydroxyquinoline + Ammonia + Hydrogen peroxide + H2O (R04908, EC 1.4.3.4). Catalysed by monoamine oxidase: 103144561, maoa.
* Serotonin => 5-Hydroxyindoleacetaldehyde. Serotonin + H2O + Oxygen <=> 5-Hydroxyindoleacetaldehyde + Ammonia + Hydrogen peroxide (R02908, EC 1.4.3.4). Catalysed by monoamine oxidase: 103144561, maoa.
* 5-Hydroxyindoleacetaldehyde => 5-Hydroxyindoleacetate. 5-Hydroxyindoleacetaldehyde + NAD+ + H2O <=> 5-Hydroxyindoleacetate + H+ + NADH (R04903, EC 1.2.1.3). Catalysed by aldehyde dehydrogenase (NAD+): aldh3a2b, 103147307, aldh16a1, aldh2; aldehyde dehydrogenase family 9 member A1: aldh9a1a.1, aldh9a1b; aldehyde dehydrogenase family 7 member A1: aldh7a1.
* 5-Hydroxyindoleacetate => 5-Methoxyindoleacetate. S-Adenosyl-L-methionine + 5-Hydroxyindoleacetate <=> S-Adenosyl-L-homocysteine + 5-Methoxyindoleacetate (R04905, EC 2.1.1.4). Catalysed by acetylserotonin O-methyltransferase: 103129115, asmt, asmt2.
* 5-Hydroxyindoleacetaldehyde => 5-Hydroxyindoleacetate. 5-Hydroxyindoleacetaldehyde + Oxygen + H2O <=> 5-Hydroxyindoleacetate + Hydrogen peroxide (R04904, EC 1.2.3.1). Catalysed by aldehyde oxidase: aox6 (103149483).
* Serotonin => Formyl-5-hydroxykynurenamine. Serotonin + Oxygen <=> Formyl-5-hydroxykynurenamine (R02909, EC 1.13.11.52). Catalysed by indoleamine 2,3-dioxygenase: 103133561, ido1.
* Melatonin => Formyl-N-acetyl-5-methoxykynurenamine. Melatonin + Oxygen <=> Formyl-N-acetyl-5-methoxykynurenamine (R03628, EC 1.13.11.52). Catalysed by indoleamine 2,3-dioxygenase: 103133561, ido1.
* Melatonin => 6-Hydroxymelatonin. Melatonin + [Reduced NADPH---hemoprotein reductase] + Oxygen <=> 6-Hydroxymelatonin + [Oxidized NADPH---hemoprotein reductase] + H2O (R03629, EC 1.14.14.1). Catalysed by cytochrome P450 family 1 subfamily B1: cyp1b1 (103148258).
* Tryptamine => Indole-3-acetaldehyde. Tryptamine + H2O + Oxygen <=> Indole-3-acetaldehyde + Ammonia + Hydrogen peroxide (R02173, EC 1.4.3.22, 1.4.3.4). Catalysed by monoamine oxidase: 103144561, maoa; diamine oxidase: aoc1 (103143938).

[Modules complete in this genome]
* Melatonin biosynthesis, animals, tryptophan => serotonin => melatonin (M00037)
* Tryptophan metabolism, tryptophan => kynurenine => 2-aminomuconate (M00038)
* NAD biosynthesis, tryptophan => quinolinate => NAD (M00912)
